23S rRNA modification in Thermodesulfatator indicus DSM 15286

Genome GCF_000217795.1 (Thermodesulfobacteriota); 6 of 12 orthologous groups present.

- RlmE, 23S rRNA U2552 (ribose-2'-O)-methylase RlmE/FtsJ (COG0293; EC 2.1.1.166): THEIN_RS05900 (WP_013907769.1, 195 aa)
- RlmH, 23S rRNA pseudoU1915 N3-methylase RlmH (COG1576; EC 2.1.1.177): THEIN_RS10805 (WP_013908704.1, 155 aa)
- RlmK, 23S rRNA G2069 N7-methylase RlmK or C1962 C5-methylase RlmI (COG1092; EC 2.1.1.264): THEIN_RS05640 (WP_013907723.1, 395 aa)
- RlmL, 23S rRNA G2445 N2-methylase RlmL (COG0116; EC 2.1.1.173): THEIN_RS06420 (WP_013907871.1, 370 aa)
- RlmN, 23S rRNA A2503 and tRNA A37 adenine C2-methylase RlmN (COG0820; EC 2.1.1.192): THEIN_RS04345 (WP_013907479.1, 349 aa)
- RluA, 23S rRNA- or tRNA-specific pseudouridine synthase RluA (COG0564; EC 5.4.99.28;EC 5.4.99.29): THEIN_RS06100 (WP_013907808.1, 232 aa), THEIN_RS09525 (WP_013908463.1, 312 aa)
Not found in this genome: RlmF (COG3129), RlmJ (COG2961), RlmM (COG2933), RlhA (COG0826), MrnC (COG1939), YhaM (COG3481)
